2-dehydro-3-deoxy-D-gluconate degradation in Cronobacter turicensis z3032

Class: Carbohydrate acid metabolism. Proteins placed by automatic annotation (unreviewed entries).

Sub-pathway: D-glyceraldehyde 3-phosphate and pyruvate from 2-dehydro-3-deoxy-D-gluconate
Step 2 of 2: 2-dehydro-3-deoxy-phosphogluconate aldolase (EC 4.1.2.14); 2-dehydro-3-deoxy-phosphogluconate/2-dehydro-3-deoxy-6-phosphogalactonate aldolase (EC 4.1.2.55); (4S)-4-hydroxy-2-oxoglutarate aldolase (EC 4.1.3.42). Genes: eda (Ctu_25320, C9XUJ6)
  2-dehydro-3-deoxy-6-phospho-D-gluconate = D-glyceraldehyde 3-phosphate + pyruvate [RHEA:17089]
  (4S)-4-hydroxy-2-oxoglutarate = glyoxylate + pyruvate [RHEA:35639]
